Organism: Oceanisphaera arctica. Proteins placed by automatic annotation (unreviewed entries).

Sub-pathway: 5-oxo-4,5-dihydro-2-furylacetate from catechol
Step 1 of 3: catechol 1,2-dioxygenase (EC 1.13.11.1). Genes: UN63_00175 (A0A2P5TRE8)
  catechol + O2 = cis,cis-muconate + 2 H(+) [RHEA:23852]
Step 3 of 3: muconolactone Delta-isomerase (EC 5.3.3.4). Genes: UN63_00180 (A0A2P5TRE1)
  (S)-muconolactone = (4,5-dihydro-5-oxofuran-2-yl)-acetate [RHEA:12348]

Pathway: beta-ketoadipate pathway (aromatic compound metabolism) in Oceanisphaera arctica.
